Organism: Zea mays
Source: MapMan bin assignment (MapMan store resource 537)

Genes assigned to this bin (3):
- LOC100284982 (eukaryotic translation initiation factor 4B)
- LOC100304283 (Eukaryotic translation initiation factor 4B2)
- LOC100191989 (uncharacterized LOC100191989)

MapMan bin: Protein biosynthesis > translation initiation > mRNA loading > mRNA unwinding factor (eIF4B)
Identifier: 17.3.2.2
Parent bin: Protein biosynthesis > translation initiation > mRNA loading
